Pathway: Mismatch repair - Nocardiopsis changdeensis
KEGG pathway ncg03430
Organism: Nocardiopsis changdeensis (Prokaryotes > Bacteria > Actinomycetota > Nocardiopsis)
Projected from a reference pathway through KEGG orthologs, so not all of it need apply to this organism.
Only part of this genome's gene assignments is listed here.
Class: Genetic Information Processing > Replication and repair

DNA mismatch repair (MMR) is a highly conserved biological pathway that plays a key role in maintaining genomic stability. MMR corrects DNA mismatches generated during DNA replication, thereby preventing mutations from becoming permanent in dividing cells. MMR also suppresses homologous recombination and was recently shown to play a role in DNA damage signaling. Defects in MMR are associated with genome-wide instability, predisposition to certain types of cancer including HNPCC, resistance to certain chemotherapeutic agents, and abnormalities in meiosis and sterility in mammalian systems. The Escherichia coli MMR pathway has been extensively studied and is well characterized. In E. coli, the mismatch-activated MutS-MutL-ATP complex licenses MutH to incise the nearest unmethylated GATC sequence. UvrD and an exonuclease generate a gap. This gap is filled by pol III and DNA ligase. The GATC sites are then methylated by Dam. Several human MMR proteins have been identified based on their homology to E. coli MMR proteins. These include human homologs of MutS and MutL. Although E. coli MutS and MutL proteins are homodimers, human MutS and MutL homologs are heterodimers. The role of hemimethylated dGATC sites as a signal for strand discrimination is not conserved from E. coli to human. Human MMR is presumed to be nick-directed in vivo, and is thought to discriminate daughter and template strands using a strand-specific nick.

## Genes
- ligA (KGD84_26780): NAD-dependent DNA ligase LigA [K01972; EC 6.5.1.2]
- dnaE (KGD84_22855): DNA polymerase III subunit alpha [K02337; EC 2.7.7.7]
- dnaN (KGD84_00225): DNA polymerase III subunit beta [K02338; EC 2.7.7.7]
- dnaN (KGD84_31700): DNA polymerase III subunit beta [K02338; EC 2.7.7.7]
- dnaN (KGD84_32110): DNA polymerase III subunit beta [K02338; EC 2.7.7.7]
- holA (KGD84_23935): DNA polymerase III subunit delta [K02340; EC 2.7.7.7]
- KGD84_28860: DNA polymerase III subunit delta' [K02341; EC 2.7.7.7]
- KGD84_00925: 3'-5' exonuclease [K02342; EC 2.7.7.7]
- KGD84_09470: DEDD exonuclease domain-containing protein [K02342; EC 2.7.7.7]
- KGD84_11900: 3'-5' exonuclease [K02342; EC 2.7.7.7]
- KGD84_16190: DNA polymerase III [K02342; EC 2.7.7.7]
- KGD84_19115: 3'-5' exonuclease [K02342; EC 2.7.7.7]
- KGD84_25260: 3'-5' exonuclease [K02342; EC 2.7.7.7]
- KGD84_25925: 3'-5' exonuclease [K02342; EC 2.7.7.7]
- KGD84_31420: DNA polymerase III subunit gamma and tau [K02343; EC 2.7.7.7]
- KGD84_27105: exodeoxyribonuclease VII large subunit [K03601; EC 3.1.11.6]
- KGD84_27100: exodeoxyribonuclease VII small subunit [K03602; EC 3.1.11.6]
- KGD84_05355: ATP-dependent helicase [K03657; EC 5.6.2.4]
- KGD84_05425: ATP-dependent DNA helicase UvrD2 [K03657; EC 5.6.2.4]
- pcrA (KGD84_27500): DNA helicase PcrA [K03657; EC 5.6.2.4]
